A KEGG organism pathway
Organism: Listeria monocytogenes L312 (serotype 4b) (Prokaryotes > Bacteria > Bacilli > Listeria)
The steps and any description are KEGG's general ones. This genome's genes are matched to them by orthology.

Reaction sequence 1:
1. 5-(2-Hydroxyethyl)-4-methylthiazole => 4-Methyl-5-(2-phosphooxyethyl)thiazole. ATP + 5-(2-Hydroxyethyl)-4-methylthiazole <=> ADP + 4-Methyl-5-(2-phosphooxyethyl)thiazole (R04448, EC 2.7.1.50). Catalysed by hydroxyethylthiazole kinase: thiM (LMOL312_0314).
2. New starting compound: 4-Amino-5-hydroxymethyl-2-methylpyrimidine => 4-Amino-2-methyl-5-(phosphooxymethyl)pyrimidine. ATP + 4-Amino-5-hydroxymethyl-2-methylpyrimidine <=> ADP + 4-Amino-2-methyl-5-(phosphooxymethyl)pyrimidine (R03471, EC 2.7.1.49). Catalysed by hydroxymethylpyrimidine/phosphomethylpyrimidine kinase: thiD-1 (LMOL312_0315).
3. 4-Amino-2-methyl-5-(phosphooxymethyl)pyrimidine => 4-Amino-5-hydroxymethyl-2-methylpyrimidine diphosphate. ATP + 4-Amino-2-methyl-5-(phosphooxymethyl)pyrimidine <=> ADP + 4-Amino-5-hydroxymethyl-2-methylpyrimidine diphosphate (R04509, EC 2.7.4.7). Catalysed by hydroxymethylpyrimidine/phosphomethylpyrimidine kinase: thiD-1.
4. 4-Amino-5-hydroxymethyl-2-methylpyrimidine diphosphate + 4-Methyl-5-(2-phosphooxyethyl)thiazole => Thiamin monophosphate. 4-Amino-5-hydroxymethyl-2-methylpyrimidine diphosphate + 4-Methyl-5-(2-phosphooxyethyl)thiazole <=> Diphosphate + Thiamin monophosphate (R03223, EC 2.5.1.3). Catalysed by thiamine-phosphate pyrophosphorylase: thiE (LMOL312_0316).

Further reactions:
* Adenylyl-[sulfur-carrier protein] => Thiocarboxy-[sulfur-carrier protein]. [Enzyme]-S-sulfanylcysteine + Adenylyl-[sulfur-carrier protein] + Reduced acceptor <=> AMP + Thiocarboxy-[sulfur-carrier protein] + [Enzyme]-cysteine + Acceptor (R07461, EC 2.8.1.4). Catalysed by tRNA uracil 4-sulfurtransferase: thiI (LMOL312_1592).
* 4-Amino-5-hydroxymethyl-2-methylpyrimidine diphosphate + 2-(2-Carboxy-4-methylthiazol-5-yl)ethyl phosphate => Thiamin monophosphate. 4-Amino-5-hydroxymethyl-2-methylpyrimidine diphosphate + 2-(2-Carboxy-4-methylthiazol-5-yl)ethyl phosphate <=> Thiamin monophosphate + Diphosphate + CO2 (R10712, EC 2.5.1.3). Catalysed by thiamine-phosphate pyrophosphorylase: thiE.
* Thiamin monophosphate => Thiamine. Thiamin monophosphate + H2O <=> Thiamine + Orthophosphate (R02135, EC 3.1.3.100). Catalysed by ribosome biogenesis GTPase / thiamine phosphate phosphatase: LMOL312_1328, LMOL312_1828.
* Thiamine => Thiamin diphosphate. ATP + Thiamine <=> AMP + Thiamin diphosphate (R00619, EC 2.7.6.2). Catalysed by thiamine pyrophosphokinase: LMOL312_1826.
* Thiamin diphosphate => Thiamin monophosphate. Thiamin diphosphate + H2O <=> Thiamin monophosphate + Orthophosphate (R00615, EC 3.6.1.-). Catalysed by ribosome biogenesis GTPase / thiamine phosphate phosphatase: LMOL312_1328, LMOL312_1828.
* Thiamin diphosphate => Thiamin triphosphate. Thiamin diphosphate + ADP <=> Thiamin triphosphate + AMP (R11319, EC 2.7.4.3). Catalysed by adenylate kinase: adk (LMOL312_2571).
* Thiamine => 4-Amino-5-hydroxymethyl-2-methylpyrimidine + 5-(2-Hydroxyethyl)-4-methylthiazole. Thiamine + H2O <=> 4-Amino-5-hydroxymethyl-2-methylpyrimidine + 5-(2-Hydroxyethyl)-4-methylthiazole + H+ (R02133, EC 3.5.99.2). Catalysed by thiaminase (transcriptional activator TenA): LMOL312_0313.
* 4-Amino-5-aminomethyl-2-methylpyrimidine => 4-Amino-5-hydroxymethyl-2-methylpyrimidine. 4-Amino-5-aminomethyl-2-methylpyrimidine + H2O <=> 4-Amino-5-hydroxymethyl-2-methylpyrimidine + Ammonia (R09993, EC 3.5.99.2). Catalysed by thiaminase (transcriptional activator TenA): LMOL312_0313.
* D-Glyceraldehyde 3-phosphate + Pyruvate => 1-Deoxy-D-xylulose 5-phosphate. Pyruvate + D-Glyceraldehyde 3-phosphate <=> 1-Deoxy-D-xylulose 5-phosphate + CO2 (R05636, EC 2.2.1.7). Catalysed by 1-deoxy-D-xylulose-5-phosphate synthase: dxs (LMOL312_1361).
* [Enzyme]-cysteine + L-Cysteine => [Enzyme]-S-sulfanylcysteine. [Enzyme]-cysteine + L-Cysteine <=> [Enzyme]-S-sulfanylcysteine + L-Alanine (R07460, EC 2.8.1.7). Catalysed by cysteine desulfurase: LMOL312_1511, LMOL312_1593, LMOL312_2025.

Compounds on the reference map, across all species:
NAD+; Pyridoxal phosphate; Pyruvate; Glycine; Thiamin diphosphate; L-Tyrosine; L-Cysteine; D-Glyceraldehyde 3-phosphate; Thiamine; Thiamin monophosphate; 4-Amino-5-hydroxymethyl-2-methylpyrimidine; Thiamine acetic acid; Thiamin triphosphate; Aminoimidazole ribotide; 5-(2-Hydroxyethyl)-4-methylthiazole; 4-Methyl-5-(2-phosphooxyethyl)thiazole; 4-Amino-2-methyl-5-(phosphooxymethyl)pyrimidine; 4-Amino-5-hydroxymethyl-2-methylpyrimidine diphosphate; Thiamine aldehyde; 1-Deoxy-D-xylulose 5-phosphate; Iminoglycine; Sulfur-carrier protein; [Enzyme]-cysteine; [Enzyme]-S-sulfanylcysteine; Adenylyl-[sulfur-carrier protein]; Thiocarboxy-[sulfur-carrier protein]; N-Formyl-4-amino-5-aminomethyl-2-methylpyrimidine; 2-[(2R,5Z)-2-Carboxy-4-methylthiazol-5(2H)-ylidene]ethyl phosphate; 2-(2-Carboxy-4-methylthiazol-5-yl)ethyl phosphate; 4-Amino-5-aminomethyl-2-methylpyrimidine; ADP-5-ethyl-4-methylthiazole-2-carboxylate

This pathway is Thiamine metabolism - Listeria monocytogenes L312 (serotype 4b).
KEGG pathway lmol00730
Class: Metabolism > Metabolism of cofactors and vitamins

Modules complete in this genome:
* Thiamine salvage pathway, HMP/HET => TMP (M00899)

Related pathways:
* Glycolysis / Gluconeogenesis; Purine metabolism; Glycine, serine and threonine metabolism; Cysteine and methionine metabolism; Phenylalanine, tyrosine and tryptophan biosynthesis; Vitamin B6 metabolism
